One subsystem of EMBL GEMs Algoriphagus alkaliphilus DSM 22703, a genome-scale metabolic model of Algoriphagus alkaliphilus DSM 22703: 19 reactions and 31 genes.
The model file names no subsystems; reactions are grouped by the subsystem or pathway that their identifiers have in BiGG, VMH, KEGG or MetaCyc, so a group may be only a fragment of its pathway.

- Ethanol + NADP+ <=> Acetaldehyde + H+ + NADPH in the cytosol. Alcohol dehydrogenase (ethanol, NADP) (EC 1.1.1.1, 1.1.1.184, 1.1.1.2), encoded by WP_092731409.1.
- D-Glycerate 2-phosphate <=> H2O + Phosphoenolpyruvate in the cytosol. Enolase (EC 4.2.1.11), encoded by WP_092731270.1.
- ADP + H+ + Phosphoenolpyruvate => ATP + Pyruvate in the cytosol. Pyruvate kinase (EC 2.7.1.40), encoded by WP_092729372.1 or WP_092729374.1 or WP_092733509.1.
- ATP + H2O + Pyruvate => AMP + 2 H+ + Phosphoenolpyruvate + Phosphate in the cytosol. Phosphoenolpyruvate synthase (EC 2.7.9.2), encoded by WP_092728816.1.
- NAD+ + Dihydrolipolprotein => H+ + NADH + Lipoylprotein in the cytosol. Glycine-cleavage complex (EC 1.8.1.4), encoded by WP_092728011.1.
- ATP + D-Glucose => ADP + D-Glucose 6-phosphate + H+ in the cytosol. Hexokinase (D-glucose:ATP) (EC 2.7.1.2), encoded by WP_092729602.1 or WP_092729825.1 or WP_092733667.1.
- D-Glucose 6-phosphate <=> D-Fructose 6-phosphate in the cytosol. Glucose-6-phosphate isomerase (EC 5.3.1.9), encoded by WP_092730496.1.
- ATP + D-Fructose 6-phosphate => ADP + D-Fructose 1,6-bisphosphate + H+ in the cytosol. Phosphofructokinase (EC 2.7.1.11), encoded by WP_092729385.1 or WP_092729449.1 or WP_092732913.1.
- D-Fructose 1,6-bisphosphate <=> Dihydroxyacetone phosphate + Glyceraldehyde 3-phosphate in the cytosol. Fructose-bisphosphate aldolase (EC 4.1.2.13), encoded by WP_092729445.1.
- Dihydroxyacetone phosphate <=> Glyceraldehyde 3-phosphate in the cytosol. Triose-phosphate isomerase (EC 5.3.1.1), encoded by WP_092727933.1 or WP_092731013.1.
- Glyceraldehyde 3-phosphate + NAD+ + Phosphate <=> 3-Phospho-D-glyceroyl phosphate + H+ + NADH in the cytosol. Glyceraldehyde-3-phosphate dehydrogenase (EC 1.2.1.59), encoded by WP_092728645.1 or WP_092728951.1.
- 3-Phospho-D-glyceroyl phosphate + H+ + NADPH => Glyceraldehyde 3-phosphate + NADP+ + Phosphate in the cytosol. Glyceraldehyde-3-phosphate dehydrogenase (NAD(P)+) (phosphorylating) (EC 1.2.1.59), encoded by WP_092728645.1.
- 3-Phospho-D-glycerate + ATP <=> 3-Phospho-D-glyceroyl phosphate + ADP in the cytosol. Phosphoglycerate kinase (EC 2.7.2.3), encoded by WP_092731013.1.
- D-Fructose 1,6-bisphosphate + H2O => D-Fructose 6-phosphate + Phosphate in the cytosol. Fructose-bisphosphatase (EC 3.1.3.11), encoded by WP_092727956.1 or WP_092729704.1.
- GTP + Oxaloacetate => CO2 + GDP + Phosphoenolpyruvate in the cytosol. PEPCK re (EC 4.1.1.32), encoded by WP_092729833.1.
- D-Glycerate 2-phosphate <=> 3-Phospho-D-glycerate in the cytosol. Phosphoglycerate mutase (EC 5.4.2.12), encoded by WP_092728551.1 or WP_092730735.1 or WP_092730745.1 or WP_092735029.1.
- Glycogen + Phosphate => D-Glucose 1-phosphate in the cytosol. Glycogen phosphorylase, encoded by WP_092728112.1 or WP_092729716.1.
- ATP + D-Glucose 1-phosphate + H+ => ADPglucose + Diphosphate in the cytosol. Glucose-1-phosphate adenylyltransferase (EC 2.7.7.27), encoded by WP_092734787.1.
- ADPglucose => ADP + Glycogen + H+ in the cytosol. Glycogen synthase (ADPGlc) (EC 2.4.1.21), encoded by WP_092730293.1 or WP_092730360.1.

Subsystem: Glycolysis / Gluconeogenesis